Organism: Thermoleptolyngbya sichuanensis A183. Proteins placed by automatic annotation (unreviewed entries).

Member: aconitate hydratase (EC 4.2.1.3); 2-methylisocitrate dehydratase (EC 4.2.1.99). Genes: acnB (HPC62_07955, A0A6M8B4H5)
  citrate = D-threo-isocitrate [RHEA:10336]
  (2S,3R)-3-hydroxybutane-1,2,3-tricarboxylate = 2-methyl-cis-aconitate + H2O [RHEA:17941]

Pathway: propanoate degradation (organic acid metabolism) in Thermoleptolyngbya sichuanensis A183.
